Organism: Sulfuriferula AH1, genome GCF_002162035.1 (Betaproteobacteria); 12 of 14 orthologous groups of one pathway present.

- GlnS, Glutamyl-tRNA synthetase (COG0008; EC 6.1.1.17): CAP31_RS01100 (WP_087445847.1, 298 aa), CAP31_RS04865 (WP_087448260.1, 467 aa), CAP31_RS07045 (WP_087446889.1, 559 aa)
  tRNA(Glu) + L-glutamate + ATP = L-glutamyl-tRNA(Glu) + AMP + diphosphate
- HemA, Glutamyl-tRNA reductase (COG0373; EC 1.2.1.70): CAP31_RS10605 (WP_087447501.1, 416 aa)
  (S)-4-amino-5-oxopentanoate + tRNA(Glu) + NADP(+) = L-glutamyl-tRNA(Glu) + NADPH + H(+)
- HemL, Glutamate-1-semialdehyde aminotransferase (COG0001; EC 5.4.3.8): CAP31_RS02310 (WP_255377133.1, 369 aa), CAP31_RS14955 (WP_223247336.1, 61 aa)
  (S)-4-amino-5-oxopentanoate = 5-aminolevulinate
- HemB, Delta-aminolevulinic acid dehydratase (porphobilinogen synthase) (COG0113; EC 4.2.1.24): CAP31_RS02335 (WP_087446064.1, 337 aa)
  2 5-aminolevulinate = porphobilinogen + 2 H2O + H(+)
- HemC, Porphobilinogen deaminase (COG0181; EC 2.5.1.61): CAP31_RS01410 (WP_087445902.1, 315 aa)
  4 porphobilinogen + H2O = hydroxymethylbilane + 4 NH4(+)
- HemD, Uroporphyrinogen-III synthase (COG1587; EC 4.2.1.75): CAP31_RS01415 (WP_087445903.1, 258 aa)
  hydroxymethylbilane = uroporphyrinogen III + H2O
- HemE, Uroporphyrinogen-III decarboxylase (COG0407; EC 4.1.1.37): CAP31_RS14080 (WP_087448109.1, 354 aa)
  uroporphyrinogen III + 4 H(+) = coproporphyrinogen III + 4 CO2
- HemF, Coproporphyrinogen III oxidase, oxygen-dependent (COG0408; EC 1.3.3.3): CAP31_RS10615 (WP_087447503.1, 301 aa)
  coproporphyrinogen III + O2 + 2 H(+) = protoporphyrinogen IX + 2 CO2 + 2 H2O
- HemN, Coproporphyrinogen III oxidase, SAM-dependent (COG0635; EC 1.3.98.3): CAP31_RS08665 (WP_087447172.1, 456 aa), CAP31_RS13570 (WP_087448030.1, 387 aa)
  coproporphyrinogen III + 2 S-adenosyl-L-methionine = protoporphyrinogen IX + 2 5'-deoxyadenosine + 2 L-methionine + 2 CO2
- HemJ, Protoporphyrinogen oxidase HemJ (COG1981; EC 1.3.99.-): CAP31_RS02410 (WP_087446077.1, 138 aa)
- HemH, Protoheme ferro-lyase (ferrochelatase) (COG0276; EC 4.99.1.1): CAP31_RS05355 (WP_087446594.1, 369 aa)
- CysG2, Siroheme synthase (precorrin-2 oxidase/ferrochelatase domain) (COG1648; EC 1.3.1.76): CAP31_RS08870 (WP_087447205.1, 470 aa)
  precorrin-2 + NAD(+) = sirohydrochlorin + NADH + 2 H(+)
Not found in this genome: FldA (COG0716), HemY (COG1232)

Pathway or system: Heme biosynthesis.
